DNA replication in Companilactobacillus pabuli

Class: Genetic information processing. Proteins placed by automatic annotation (unreviewed entries).

Member: ribonucleoside-diphosphate reductase (EC 1.17.4.1). Genes: nrdF (G6534_10880, A0A7L7KZ71), nrdE (G6534_10885, A0A7L7L0X1)
  a 2'-deoxyribonucleoside 5'-diphosphate + [thioredoxin]-disulfide + H2O = a ribonucleoside 5'-diphosphate + [thioredoxin]-dithiol [RHEA:23252]
